Vesicle trafficking > multi-pathway trafficking regulation > vesicle tethering > RAB-GTPase activities > F-class RAB GTPase
Lotus japonicus, MapMan bin assignment (MapMan store resource 543)

Identifier: 22.5.2.1.6
Parent bin: Vesicle trafficking > multi-pathway trafficking regulation > vesicle tethering > RAB-GTPase activities

Genes assigned to this bin (5):
- lotjagi5g1v0271000
- lotjagi4g1v0449800
- lotjagi6g1v0050800
- lotjagi1g1v0100700
- lotjagi3g1v0016700
